A KEGG organism pathway
Organism: Citrobacter rodentium (Prokaryotes > Bacteria > Enterobacteria > Citrobacter)
Genes are placed on KEGG's reference pathway by orthology. The organism may not use every step.

Reaction sequence 1
Step 1: 3-Phospho-D-glycerate => 3-Phosphonooxypyruvate. 3-Phospho-D-glycerate + NAD+ <=> 3-Phosphonooxypyruvate + NADH + H+ (R01513, EC 1.1.1.95). Catalysed by D-3-phosphoglycerate dehydrogenase / 2-oxoglutarate reductase: ROD_43131, serA (ROD_49181).
Step 2: 3-Phosphonooxypyruvate => O-Phospho-L-serine. O-Phospho-L-serine + 2-Oxoglutarate <=> 3-Phosphonooxypyruvate + L-Glutamate (R04173, EC 2.6.1.52). Catalysed by phosphoserine aminotransferase: serC (ROD_09761).
Step 3: O-Phospho-L-serine => L-Serine. O-Phospho-L-serine + H2O <=> L-Serine + Orthophosphate (R00582, EC 3.1.3.3). Catalysed by phosphoserine phosphatase: serB (ROD_49111).

Reaction sequence 2 (genes listed for only part of it)
Step 1: Glycine => L-Serine. 5,10-Methylenetetrahydrofolate + Glycine + H2O <=> Tetrahydrofolate + L-Serine (R00945, EC 2.1.2.1). Catalysed by glycine hydroxymethyltransferase: glyA (ROD_24931).
Step 2: L-Serine => Hydroxypyruvate. Reaction R00588. No gene is listed for this step.
Step 3: Hydroxypyruvate => D-Glycerate. Reaction R01388. No gene is listed for this step.
Step 4: D-Glycerate => 2-Phospho-D-glycerate. D-Glycerate + ATP <=> 2-Phospho-D-glycerate + ADP (R08572, EC 2.7.1.165). Catalysed by glycerate 2-kinase: ROD_11921.
Step 5: 2-Phospho-D-glycerate <=> Phosphoenolpyruvate. 2-Phospho-D-glycerate <=> Phosphoenolpyruvate + H2O (R00658, EC 4.2.1.11). Catalysed by enolase 1/2/3: eno (ROD_30351).
Step 6: Phosphoenolpyruvate => Oxaloacetate. Orthophosphate + Oxaloacetate <=> H2O + Phosphoenolpyruvate + CO2 (R00345, EC 4.1.1.31). Catalysed by phosphoenolpyruvate carboxylase: ppc (ROD_37891).
Step 7: Oxaloacetate => (S)-Malate. (S)-Malate + NAD+ <=> Oxaloacetate + NADH + H+ (R00342, EC 1.1.1.37). Catalysed by malate dehydrogenase: mdh (ROD_45871).
Step 8: (S)-Malate => L-Malyl-CoA. Reaction R01256. No gene is listed for this step.
Step 9: L-Malyl-CoA => Glyoxylate. Reaction R00473. No gene is listed for this step.
Step 10: Glyoxylate => Glycine. Reaction R00588. No gene is listed for this step.

Reaction sequence 3 (genes listed for only part of it)
Step 1: Formaldehyde => Glycerone. Reaction R01440. No gene is listed for this step.
Step 2: Glycerone => Glycerone phosphate. Reaction R01011. No gene is listed for this step.
Step 3: Glycerone phosphate <=> D-Fructose 1,6-bisphosphate. D-Fructose 1,6-bisphosphate <=> Glycerone phosphate + D-Glyceraldehyde 3-phosphate (R01068, EC 4.1.2.13). Catalysed by fructose-bisphosphate aldolase, class II: fbaA (ROD_50681); fructose-bisphosphate aldolase, class I: fbaB (ROD_22221).
Step 4: D-Fructose 1,6-bisphosphate => D-Fructose 6-phosphate. D-Fructose 1,6-bisphosphate + H2O <=> D-Fructose 6-phosphate + Orthophosphate (R00762, EC 3.1.3.11). Catalysed by fructose-1,6-bisphosphatase II: glpX (ROD_38231); fructose-1,6-bisphosphatase I: fbp (ROD_32931).

Further reactions
- Acetate <=> Acetyl phosphate. ATP + Acetate <=> ADP + Acetyl phosphate (R00315, EC 2.7.2.1). Catalysed by acetate kinase: ackA (ROD_26981).
- Acetyl phosphate <=> Acetyl-CoA. Acetyl-CoA + Orthophosphate <=> CoA + Acetyl phosphate (R00230, EC 2.3.1.8). Catalysed by phosphate acetyltransferase: pta (ROD_26991).
- Acetate <=> Acetyl-CoA. ATP + Acetate + CoA <=> AMP + Diphosphate + Acetyl-CoA (R00235, EC 6.2.1.1). Catalysed by acetyl-CoA synthetase: acs (ROD_34571).
- (2R)-3-Sulfolactate => 3-Sulfopyruvate. (2R)-3-Sulfolactate + NAD+ <=> 3-Sulfopyruvate + NADH + H+ (R07136, EC 1.1.1.37). Catalysed by malate dehydrogenase: mdh.
- D-Fructose 6-phosphate => D-Fructose 1,6-bisphosphate. ATP + D-Fructose 6-phosphate <=> ADP + D-Fructose 1,6-bisphosphate (R00756, EC 2.7.1.11). Catalysed by 6-phosphofructokinase 1: pfkA (ROD_38341); 6-phosphofructokinase 2: pfkB (ROD_13331).
- L-Serine => 5,10-Methylenetetrahydromethanopterin. L-Serine + 5,6,7,8-Tetrahydromethanopterin <=> 5,10-Methylenetetrahydromethanopterin + Glycine + H2O (R09099, EC 2.1.2.1). Catalysed by glycine hydroxymethyltransferase: glyA.
- 2-Phospho-D-glycerate <=> 3-Phospho-D-glycerate (R01518, EC 5.4.2.11, 5.4.2.12). Catalysed by 2,3-bisphosphoglycerate-dependent phosphoglycerate mutase: gpmA (ROD_07471); 2,3-bisphosphoglycerate-independent phosphoglycerate mutase: gpmI (ROD_42041); 2,3-bisphosphoglycerate-dependent phosphoglycerate mutase: gpmB (ROD_50821).
- Formate => CO2. Formate + NAD+ <=> H+ + CO2 + NADH (R00519, EC 1.17.1.9). Catalysed by formate dehydrogenase major subunit: fdoG (ROD_38641); formate dehydrogenase iron-sulfur subunit: fdoH (ROD_38651); formate dehydrogenase subunit gamma: fdoI (ROD_38661).
- CO2 => Formate. CO2 + Hydrogen <=> Formate (R12754, EC 1.17.98.5). Catalysed by formate dehydrogenase (hydrogenase) / hydrogen-dependent carbon dioxide reductase: fdhF (ROD_33911), fdhF (ROD_34681).
- Pyruvate => Phosphoenolpyruvate. ATP + Pyruvate + H2O <=> AMP + Phosphoenolpyruvate + Orthophosphate (R00199, EC 2.7.9.2). Catalysed by pyruvate, water dikinase: ppsA (ROD_13541).
- S-(Hydroxymethyl)glutathione => S-Formylglutathione. S-(Hydroxymethyl)glutathione + NAD+ <=> S-Formylglutathione + NADH + H+ (R06983, EC 1.1.1.284). Catalysed by S-(hydroxymethyl)glutathione dehydrogenase / alcohol dehydrogenase: adhC (ROD_16171).
- S-Formylglutathione => Formate. S-Formylglutathione + H2O <=> Formate + Glutathione (R00527, EC 3.1.2.12). Catalysed by S-formylglutathione hydrolase: ROD_22821.
- Trimethylamine N-oxide => Trimethylamine. Trimethylamine + 2 Ferricytochrome c + H2O <=> Trimethylamine N-oxide + 2 Ferrocytochrome c + 2 H+ (R02560, EC 1.7.2.3). Catalysed by trimethylamine-N-oxide reductase (cytochrome c): torZ (ROD_47581).

Other genes on the map
- torY (ROD_47571): cytochrome C-type protein [K03532]

Compounds on the reference map, across all species
CO2; Pyruvate; Acetyl-CoA; Acetate; Oxaloacetate; Glycine; Glyoxylate; Formate; L-Serine; Formaldehyde; Phosphoenolpyruvate; L-Tyrosine; D-Fructose 6-phosphate; Tetrahydrofolate; Glycerone phosphate; D-Glyceraldehyde 3-phosphate; Methanol; 5,10-Methylenetetrahydrofolate; (S)-Malate; Hydroxypyruvate; Glycerone; 3-Phospho-D-glycerate; D-Ribulose 5-phosphate; Methylamine; Acetyl phosphate; D-Xylulose 5-phosphate; CO; D-Glycerate; 2-Oxoadipate; D-Fructose 1,6-bisphosphate; Tyramine; Dimethylamine; Trimethylamine; Sulfoacetaldehyde; 2-Phospho-D-glycerate; Methanofuran; Coenzyme F420; Formylmethanofuran; O-Phospho-L-serine; S-Formylglutathione; N-Methyl-L-glutamate; Reduced coenzyme F420; Trimethylamine N-oxide; 5,6,7,8-Tetrahydromethanopterin; 5-Formyl-5,6,7,8-tetrahydromethanopterin; Methane; 3-Phosphonooxypyruvate; Coenzyme M; 2-(Methylthio)ethanesulfonate; 5,10-Methenyltetrahydromethanopterin; L-Malyl-CoA; 5,10-Methylenetetrahydromethanopterin; 5-Methyl-5,6,7,8-tetrahydromethanopterin; Coenzyme B; 5-Amino-6-(1-D-ribitylamino)uracil; Coenzyme M 7-mercaptoheptanoylthreonine-phosphate heterodisulfide; 3-Sulfopyruvate; D-arabino-Hex-3-ulose 6-phosphate; (2R)-O-Phospho-3-sulfolactate; (2R)-3-Sulfolactate; S-(Hydroxymethyl)glutathione; (R)-(Homo)2-citrate; 2-Oxopimelate; 2-Oxosuberate; 7-Oxoheptanoic acid; 7-Mercaptoheptanoic acid; 7-Mercaptoheptanoylthreonine; (-)-threo-Iso(homo)2-citrate; (R)-(Homo)3-citrate; (-)-threo-Iso(homo)3-citrate; 5-Methyl-H4SPT; Tetrahydrosarcinapterin; Coenzyme F420-3; Coenzyme F420-1; Coenzyme F420-0; 7,8-Didemethyl-8-hydroxy-5-deazariboflavin; (2S)-Lactyl-2-diphospho-5'-guanosine; (2S)-2-Phospholactate; cis-(Homo)2-aconitate; cis-(Homo)3-aconitate; gamma-Glutamyltyramine; (5-Formylfuran-3-yl)methyl phosphate; [5-(Aminomethyl)furan-3-yl]methyl phosphate; [5-(Aminomethyl)furan-3-yl]methyl diphosphate; (4-{4-[2-(gamma-L-Glutamylamino)ethyl]phenoxymethyl}furan-2-yl)methanamine; 5-Amino-5-(4-hydroxybenzyl)-6-(D-ribitylimino)-5,6-dihydrouracil; Dehydro coenzyme F420-0; Enolpyruvoyl-2-diphospho-5'-guanosine

This pathway is Methane metabolism - Citrobacter rodentium.
KEGG pathway cro00680
Class: Metabolism > Energy metabolism

Methane is metabolized principally by methanotrophs and methanogens in the global carbon cycle. Methanotrophs consume methane as the only source of carbon, while methanogens produce methane as a metabolic byproduct. Methylotrophs, which are microorganisms that can obtain energy for growth by oxidizing one-carbon compounds, such as methanol and methane, are situated between methanotrophs and methanogens. Methanogens can obtain energy for growth by converting a limited number of substrates to methane under anaerobic conditions. Three types of methanogenic pathways are known: CO2 to methane, methanol to methane, and acetate to methane. Methanogens use 2-mercaptoethanesulfonate (CoM; coenzyme M) as the terminal methyl carrier in methanogenesis and have four enzymes for CoM biosynthesis. Coenzyme B-Coenzyme M heterodisulfide reductase (Hdr), requiring for the final reaction steps of methanogenic pathway, is divided into two types: cytoplasmic HdrABC in most methanogens and membrane-bound HdrED in Methanosarcina species. In methanotrophs and methyltrophs methane is oxidized to form formaldehyde, which is at the diverging point for further oxidation to CO2 for energy source and assimilation for biosynthesis. There are three pathways that convert formaldehyde to C2 or C3 compounds: serine pathway, ribulose monophosphate pathway, and xylulose monophosphate pathway. The first two pathways are found in prokaryotes and the third is found in yeast. As a special case of methylotrophs, various amines can be used as carbon sources in trimethylamine metabolism.

Modules complete in this genome
- Serine biosynthesis, glycerate-3P => serine (M00020)

Related pathways
- Glycolysis / Gluconeogenesis; Pentose phosphate pathway; Glycine, serine and threonine metabolism; Lysine biosynthesis; Glyoxylate and dicarboxylate metabolism; Other carbon fixation pathways; Riboflavin metabolism; Folate biosynthesis; Nitrogen metabolism; Sulfur metabolism
